A KEGG organism pathway
Organism: Coniophora puteana (Eukaryotes > Fungi > Basidiomycetes > Agaricomycetes)
Genes are placed on KEGG's reference pathway by orthology. The organism may not use every step.

Genes:
- CONPUDRAFT_65753: hypothetical protein [K18723]
- CONPUDRAFT_100254: ATP-dependent RNA helicase DBP5 [K18655; EC 5.6.2.7]
- CONPUDRAFT_163250: WD40 repeat-like protein [K14298]
- CONPUDRAFT_170266: Poly(A)+ RNA export protein [K14298]
- CONPUDRAFT_136791: hypothetical protein [K14297]
- CONPUDRAFT_156410: hypothetical protein [K14297]
- CONPUDRAFT_85828: RNI-like protein [K14319]
- CONPUDRAFT_117220: ubiquitin-conjugating enzyme 9 [K10577]
- CONPUDRAFT_138272: hypothetical protein [K14304]
- CONPUDRAFT_81020: WD40 repeat-like protein [K14004]
- CONPUDRAFT_140572: hypothetical protein [K14301]
- CONPUDRAFT_70040: hypothetical protein [K14300]
- CONPUDRAFT_129154: WD40 repeat-like protein [K14299]
- CONPUDRAFT_167488: hypothetical protein [K25129]
- CONPUDRAFT_135559: hypothetical protein [K14307]
- CONPUDRAFT_125997: hypothetical protein [K14308]
- CONPUDRAFT_92653: hypothetical protein [K14310]
- CONPUDRAFT_168949: hypothetical protein [K14311]
- CONPUDRAFT_86728: nucleoporin [K14312]
- CONPUDRAFT_148360: nucleoporin-interacting protein NIC96 [K14309]
- CONPUDRAFT_107273: hypothetical protein [K14313]
- CONPUDRAFT_169314: hypothetical protein [K14315]
- CONPUDRAFT_44325: hypothetical protein [K18725]
- CONPUDRAFT_114942: hypothetical protein [K20724]
- CONPUDRAFT_103859: hypothetical protein [K09291]
- CONPUDRAFT_162572: hypothetical protein [K18721]
- CONPUDRAFT_79044: ARM repeat-containing protein [K15042]
- CONPUDRAFT_84674: karyopherin Kap95 [K14293]
- CONPUDRAFT_90713: transportin-PC [K18752]
- CONPUDRAFT_156785: hypothetical protein [K18752]
- CONPUDRAFT_134163: mRNA transport regulator [K15436]
- CONPUDRAFT_127287: ARM repeat-containing protein [K20221]
- CONPUDRAFT_57778: ARM repeat-containing protein [K20222]
- CONPUDRAFT_82208: ARM repeat-containing protein [K20223]
- CONPUDRAFT_96576: ARM repeat-containing protein [K20224]
- CONPUDRAFT_143746: ARM repeat-containing protein [K25201]
- CONPUDRAFT_110612: hypothetical protein [K25202]
- CONPUDRAFT_168140: hypothetical protein [K13151]
- CONPUDRAFT_79695: hypothetical protein [K14290]
- CONPUDRAFT_133481: importin alpha re-exporter [K18423]
- CONPUDRAFT_51044: ARM repeat-containing protein [K14288]
- CONPUDRAFT_79761: GTP-binding nuclear protein [K07936]
- CONPUDRAFT_78944: translation elongation factor 1a [K03231]
- CONPUDRAFT_164806: hypothetical protein [K12882]
- CONPUDRAFT_97673: RNA-binding domain-containing protein [K12883]
- CONPUDRAFT_159961: hypothetical protein [K07562]
- CONPUDRAFT_107999: NMD3-domain-containing protein [K07562]
- CONPUDRAFT_160947: hypothetical protein [K12876]
- CONPUDRAFT_106979: RNP containing family member [K12876]
- CONPUDRAFT_128805: mago nashi [K12877]
- CONPUDRAFT_102793: DEAD-domain-containing protein [K13025; EC 5.6.2.7]
- CONPUDRAFT_111054: hypothetical protein [K14324]
- CONPUDRAFT_167377: hypothetical protein [K12881]
- CONPUDRAFT_108567: hypothetical protein [K12881]
- CONPUDRAFT_60913: hypothetical protein [K12881]
- CONPUDRAFT_120963: ARM repeat-containing protein [K14327]
- CONPUDRAFT_144892: hypothetical protein [K14328]
- CONPUDRAFT_99508: NTF2-like protein [K14284]
- CONPUDRAFT_78750: P-loop containing nucleoside triphosphate hydrolase protein [K12812; EC 5.6.2.7]
- CONPUDRAFT_89911: hypothetical protein [K12879]
- CONPUDRAFT_164950: hypothetical protein [K13176]
- CONPUDRAFT_111266: WD40 repeat-like protein [K12880]

The pathway described above: Nucleocytoplasmic transport - Coniophora puteana
KEGG pathway cput03013
Class: Genetic Information Processing > Translation
